Cationic antimicrobial peptide (CAMP) resistance - Aeromonas rivuli
KEGG pathway ariv01503
Organism: Aeromonas rivuli (Prokaryotes > Bacteria > other Gammaproteobacteria > Aeromonas)
Derived from the reference map by orthology, which does not show that the pathway is active here.
Class: Human Diseases > Drug resistance: antimicrobial

[Interactions and regulation (reference wiring, genes placed by orthology)]
- C18G peptide activates KYK33_13950 [phoQ].
- KYK33_13950 [phoQ] activates KYK33_13945 [phoP].
- sapA binds KYK33_08915 [sapB].
- KYK33_19275 [cpxA] activates KYK33_19270 [cpxR].
- KYK33_19270 [cpxR] induces expression of KYK33_16100 [amiABC], KYK33_15880 [ldtA_B_C_E], KYK33_00505 [dsbA] and KYK33_15075 [PPIA].
- KYK33_08905 [sapD] binds KYK33_08915 [sapB].
- KYK33_08900 [sapF] binds KYK33_08910 [sapC].
- KYK33_00215 [acrA] group (KYK33_00215 [acrA], KYK33_07145 [acrA], KYK33_13995 [acrA], KYK33_14295 [acrA]) binds KYK33_00210 [acrB] group (KYK33_00210 [acrB], KYK33_07150 [acrB], KYK33_09005 [acrB], KYK33_14000 [acrB], KYK33_14290 [acrB]).
- The complex of KYK33_00215 [acrA] group + KYK33_00210 [acrB] group binds tolC/KYK33_04210 [tolC].
- lpxA activates KDO2-lipid A.

[Genes]
- KYK33_13950: GHKL domain-containing protein [K07637; EC 2.7.13.3]
- KYK33_13945: response regulator transcription factor [K07660]
- KYK33_07440: phosphoethanolamine--lipid A transferase [K03760; EC 2.7.8.43]
- sapA (KYK33_08920): peptide ABC transporter substrate-binding protein SapA [K19226]
- KYK33_08915: ABC transporter permease subunit [K19227]
- KYK33_08910: ABC transporter permease subunit [K19228]
- KYK33_08905: ATP-binding cassette domain-containing protein [K19229]
- KYK33_08900: ATP-binding cassette domain-containing protein [K19230]
- KYK33_19275: HAMP domain-containing protein [K07640; EC 2.7.13.3]
- KYK33_19270: response regulator [K07662]
- KYK33_16100: N-acetylmuramoyl-L-alanine amidase [K01448; EC 3.5.1.28]
- KYK33_15880: L,D-transpeptidase family protein [K19236]
- KYK33_00505: thiol:disulfide interchange protein DsbA/DsbL [K03673; EC 1.8.4.15]
- KYK33_15075: peptidylprolyl isomerase [K03767; EC 5.2.1.8]
- KYK33_00215: efflux RND transporter periplasmic adaptor subunit [K03585]
- KYK33_07145: efflux RND transporter periplasmic adaptor subunit [K03585]
- KYK33_13995: efflux RND transporter periplasmic adaptor subunit [K03585]
- KYK33_14295: efflux RND transporter periplasmic adaptor subunit [K03585]
- KYK33_00210: multidrug efflux RND transporter permease subunit [K18138]
- KYK33_07150: efflux RND transporter permease subunit [K18138]
- KYK33_09005: efflux RND transporter permease subunit [K18138]
- KYK33_14000: efflux RND transporter permease subunit [K18138]
- KYK33_14290: efflux RND transporter permease subunit [K18138]
- tolC (KYK33_02980): outer membrane channel protein TolC [K12340]
- KYK33_04210: TolC family protein [K12340]
- lpxA (KYK33_14805): acyl-ACP--UDP-N-acetylglucosamine O-acyltransferase [K00677; EC 2.3.1.129]
